Anaplerotic Reactions in Paracoccus solventivorans DSM 6637
Subsystem of EMBL GEMs Paracoccus solventivorans DSM 6637, a genome-scale metabolic model of Paracoccus solventivorans DSM 6637. It holds 5 reactions and 7 genes.
The model file names no subsystems; reactions are grouped by the subsystem or pathway that their identifiers have in BiGG, VMH, KEGG or MetaCyc, so a group may be only a fragment of its pathway.

- Acetyl-CoA + Glyoxylate + H2O => CoA + H+ + L-Malate in the cytosol. Malate synthase (EC 2.3.3.9), encoded by WP_073068083.1.
- L-Malate + NADP+ => CO2 + NADPH + Pyruvate in the cytosol. Malic enzyme (NADP) (EC 1.1.1.40), encoded by WP_073062465.1 or WP_073067397.1.
- H2O + Diphosphate => H+ + 2 Phosphate in the cytosol. Inorganic diphosphatase (EC 3.6.1.1), encoded by WP_073060580.1 or WP_073065959.1 or WP_073067925.1.
- H2O + Inorganic triphosphate => H+ + Phosphate + Diphosphate in the cytosol. Inorganic triphosphatase (EC 3.6.1.25), encoded by WP_073060580.1 or WP_073067925.1.
- ATP + Oxaloacetate => ADP + CO2 + Phosphoenolpyruvate in the cytosol. Phosphoenolpyruvate carboxykinase (EC 4.1.1.49), encoded by WP_073064196.1.

Genes: WP_073068083.1, WP_073062465.1, WP_073067397.1, WP_073060580.1, WP_073065959.1, WP_073067925.1, WP_073064196.1